EMBL GEMs Bacillus fastidiosus NBRC 101226: Pentose phosphate pathway
Organism: Bacillus fastidiosus NBRC 101226
10 reactions and 11 genes.
The model file names no subsystems; reactions are grouped by the subsystem or pathway that their identifiers have in BiGG, VMH, KEGG or MetaCyc, so a group may be only a fragment of its pathway.

1. Sedoheptulose 1,7-bisphosphate D-glyceraldehyde-3-phosphate-lyase (FBA3), EC 4.1.2.13
   Sedoheptulose 1,7-bisphosphate ⇌ Dihydroxyacetone phosphate + D-Erythrose 4-phosphate  (cytosol)
   Genes: BFA01S_RS19785

2. Transaldolase (TALA), EC 2.2.1.2
   Glyceraldehyde 3-phosphate + Sedoheptulose 7-phosphate ⇌ D-Erythrose 4-phosphate + D-Fructose 6-phosphate  (cytosol)
   Genes: fsa

3. Transketolase (TKT2), EC 2.2.1.1
   D-Erythrose 4-phosphate + D-Xylulose 5-phosphate ⇌ D-Fructose 6-phosphate + Glyceraldehyde 3-phosphate  (cytosol)
   Genes: WP_066233894.1 or (BFA01S_RS04475 and BFA01S_RS04480)

4. Transketolase (TKT1), EC 2.2.1.1
   Alpha-D-Ribose 5-phosphate + D-Xylulose 5-phosphate ⇌ Glyceraldehyde 3-phosphate + Sedoheptulose 7-phosphate  (cytosol)
   Genes: WP_066233894.1 or (BFA01S_RS04475 and BFA01S_RS04480)

5. Glucose 6-phosphate dehydrogenase (G6PDH2r), EC 1.1.1.49
   D-Glucose 6-phosphate + Nicotinamide adenine dinucleotide phosphate ⇌ 6-phospho-D-glucono-1,5-lactone + H+ + Nicotinamide adenine dinucleotide phosphate - reduced  (cytosol)
   Genes: zwf

6. 6-phosphogluconolactonase (PGL), EC 3.1.1.31
   6-phospho-D-glucono-1,5-lactone + H2O → 6-Phospho-D-gluconate + H+  (cytosol)
   Genes: BFA01S_RS15770

7. Phosphogluconate dehydrogenase (GND), EC 1.1.1.44
   6-Phospho-D-gluconate + Nicotinamide adenine dinucleotide phosphate → CO2 + Nicotinamide adenine dinucleotide phosphate - reduced + D-Ribulose 5-phosphate  (cytosol)
   Genes: gndA

8. Ribulose 5-phosphate 3-epimerase (RPE), EC 5.1.3.1
   D-Ribulose 5-phosphate ⇌ D-Xylulose 5-phosphate  (cytosol)
   Genes: rpe

9. Ribose-5-phosphate isomerase (RPI), EC 5.3.1.6
   Alpha-D-Ribose 5-phosphate ⇌ D-Ribulose 5-phosphate  (cytosol)
   Genes: rpiB

10. Glucose 6 phosphate isomerase (G6PI), EC 5.3.1.9
   D-Glucose 6-phosphate ⇌ Beta D glucose 6 phosphate  (cytosol)
   Genes: BFA01S_RS12005